L-methionine biosynthesis via de novo pathway in Puniceibacterium sediminis

Class: Amino-acid biosynthesis. Proteins placed by automatic annotation (unreviewed entries).

Sub-pathway: L-homocysteine from O-succinyl-L-homoserine
Step 1 of 1. Genes: metZ (SAMN06265370_101231, A0A238UWM4)
  O-succinyl-L-homoserine + hydrogen sulfide = L-homocysteine + succinate [RHEA:27826]

Sub-pathway: L-homoserine from L-aspartate
Step 1 of 3: aspartate kinase (EC 2.7.2.4). Genes: SAMN06265370_10814 (A0A238WWW2)
  L-aspartate + ATP = 4-phospho-L-aspartate + ADP [RHEA:23776]
Step 2 of 3: aspartate-semialdehyde dehydrogenase (EC 1.2.1.11). Genes: asd (SAMN06265370_10292, A0A238VFF7)
  L-aspartate 4-semialdehyde + phosphate + NADP(+) = 4-phospho-L-aspartate + NADPH + H(+) [RHEA:24284]

Sub-pathway: O-acetyl-L-homoserine from L-homoserine
Step 1 of 1: homoserine O-acetyltransferase (EC 2.3.1.31). Genes: metAA (SAMN06265370_11745, A0A238YHH9)
  L-homoserine + acetyl-CoA = O-acetyl-L-homoserine + CoA [RHEA:13701]

Not placed at a step:
Other members. Genes: SAMN06265370_101143 (A0A238UU74)
